# Solute transport > carrier-mediated transport > APC superfamily > AAAP family > amino acid transporter (AAP)

Organism: Sequoiadendron giganteum
Source: MapMan bin assignment (PLAZA 5.0)

Genes assigned to this bin (12):
SEGI_05416 SEGI_08468 SEGI_09164 SEGI_11232 SEGI_11572 SEGI_18321 SEGI_19726 SEGI_20063 SEGI_23228 SEGI_23713 SEGI_24176 SEGI_27605

Identifier: 24.2.3.4.1
Parent bin: Solute transport > carrier-mediated transport > APC superfamily > AAAP family
